Glutathione metabolism in Hydrogenovibrio marinus

Class: Sulfur metabolism. Proteins placed by automatic annotation (unreviewed entries).

Member: gamma-glutamyltransferase (EC 2.3.2.2); glutathione gamma-glutamate hydrolase (EC 3.4.19.13). Genes: EI16_10710 (A0A066ZTC4)
  an N-terminal (5-L-glutamyl)-[peptide] + an alpha-amino acid = 5-L-glutamyl amino acid + an N-terminal L-alpha-aminoacyl-[peptide] [RHEA:23904]
  glutathione + H2O = L-cysteinylglycine + L-glutamate [RHEA:28807]
  an S-substituted glutathione + H2O = an S-substituted L-cysteinylglycine + L-glutamate [RHEA:59468]
